Nucleotide metabolism > purines > salvage pathway
Salvia bowleyana, MapMan bin assignment (PLAZA 5.0)

Identifier: 6.1.3
Parent bin: Nucleotide metabolism > purines
Child terms with annotated genes: Nucleotide metabolism > purines > salvage pathway > adenine phosphoribosyltransferase (5); Nucleotide metabolism > purines > salvage pathway > hypoxanthine/guanine phosphoribosyltransferase (1); Nucleotide metabolism > purines > salvage pathway > adenosine kinase (3)

Nucleotide metabolism > purines > salvage pathway > adenine phosphoribosyltransferase (5):
SalBow2G1644 SalBow6G0326 SalBow6G1552 SalBow6G3542 SalBow6G6042

Nucleotide metabolism > purines > salvage pathway > hypoxanthine/guanine phosphoribosyltransferase (1):
- SalBow6G0078

Nucleotide metabolism > purines > salvage pathway > adenosine kinase (3):
- SalBow3G2586
- SalBow5G0286
- SalBow5G0359
